Glyoxylate and dicarboxylate metabolism - Actinoplanes sichuanensis
KEGG pathway asic00630
Organism: Actinoplanes sichuanensis (Prokaryotes > Bacteria > Actinomycetota > Actinoplanes)
Genes are placed on KEGG's reference pathway by orthology. The organism may not use every step.
Class: Metabolism > Carbohydrate metabolism

Glyoxylate cycle (module M00012, complete in this genome)
Step 1: Acetyl-CoA + Oxaloacetate <=> Citrate. Citrate + CoA <=> Acetyl-CoA + H2O + Oxaloacetate (R00351, EC 2.3.3.1). Catalysed by citrate synthase: Q0Z83_004920, Q0Z83_016280, Q0Z83_057690, Q0Z83_057700, Q0Z83_084270.
Step 2: Citrate <=> cis-Aconitate. Citrate <=> cis-Aconitate + H2O (R01325, EC 4.2.1.3). Catalysed by aconitate hydratase: acnA (Q0Z83_070470).
Step 3: cis-Aconitate <=> Isocitrate. Isocitrate <=> cis-Aconitate + H2O (R01900, EC 4.2.1.3). Catalysed by aconitate hydratase: acnA.
Step 4: Isocitrate => Glyoxylate. Isocitrate <=> Succinate + Glyoxylate (R00479, EC 4.1.3.1). Catalysed by isocitrate/methylisocitrate lyase: aceA (Q0Z83_006630).
Step 5: Acetyl-CoA + Glyoxylate <=> (S)-Malate. (S)-Malate + CoA <=> Acetyl-CoA + H2O + Glyoxylate (R00472, EC 2.3.3.9). Catalysed by malate synthase: aceB_2 (Q0Z83_106220), aceB_1 (Q0Z83_006640).
Step 6: (S)-Malate <=> Oxaloacetate. (S)-Malate + NAD+ <=> Oxaloacetate + NADH + H+ (R00342, EC 1.1.1.37). Catalysed by malate dehydrogenase: mdh (Q0Z83_080770).

Propanoyl-CoA metabolism, propanoyl-CoA => succinyl-CoA (module M00741, partly present)
Step 1: Propanoyl-CoA => (S)-Methylmalonyl-CoA. ATP + Propanoyl-CoA + HCO3- <=> ADP + Orthophosphate + (S)-Methylmalonyl-CoA (R01859, EC 6.4.1.3). Catalysed by acetyl-CoA/propionyl-CoA/long-chain acyl-CoA carboxylase, biotin carboxylase, biotin carboxyl carrier protein: Q0Z83_095400; acetyl-CoA/propionyl-CoA carboxylase carboxyl transferase subunit: Q0Z83_074610; propionyl-CoA/long-chain acyl-CoA carboxylase carboxyl transferase subunit: Q0Z83_095480.
Step 2: (S)-Methylmalonyl-CoA => (R)-Methylmalonyl-CoA. (R)-Methylmalonyl-CoA <=> (S)-Methylmalonyl-CoA (R02765, EC 5.1.99.1). Catalysed by methylmalonyl-CoA/ethylmalonyl-CoA epimerase: mce (Q0Z83_098220).
Step 3: (R)-Methylmalonyl-CoA <=> Succinyl-CoA (R00833, EC 5.4.99.2). Catalysed by methylmalonyl-CoA mutase, N-terminal domain: Q0Z83_095290.

Further reactions
Acetyl-CoA => Acetoacetyl-CoA. 2 Acetyl-CoA <=> CoA + Acetoacetyl-CoA (R00238, EC 2.3.1.9). Catalysed by acetyl-CoA C-acetyltransferase: Q0Z83_098230, Q0Z83_109470, Q0Z83_002660, Q0Z83_034300, Q0Z83_036320, Q0Z83_065060, Q0Z83_065330, Q0Z83_065440, Q0Z83_080190.
(2S)-Ethylmalonyl-CoA <=> (2R)-Ethylmalonyl-CoA (R09979, EC 5.1.99.1). Catalysed by methylmalonyl-CoA/ethylmalonyl-CoA epimerase: mce.
2-Phosphoglycolate => Glycolate. 2-Phosphoglycolate + H2O <=> Glycolate + Orthophosphate (R01334, EC 3.1.3.18). Catalysed by phosphoglycolate phosphatase: Q0Z83_084470.
Glycolate + Oxygen <=> Glyoxylate + Hydrogen peroxide (R00475, EC 1.1.3.15). Catalysed by glycolate dehydrogenase FAD-linked subunit: Q0Z83_057110; glycolate dehydrogenase FAD-binding subunit: Q0Z83_057120; glycolate dehydrogenase iron-sulfur subunit: Q0Z83_057130.
Hydrogen peroxide => Oxygen. 2 Hydrogen peroxide <=> Oxygen + 2 H2O (R00009, EC 1.11.1.6). Catalysed by catalase: catB (Q0Z83_046150).
Glycine => L-Serine. 5,10-Methylenetetrahydrofolate + Glycine + H2O <=> Tetrahydrofolate + L-Serine (R00945, EC 2.1.2.1). Catalysed by glycine hydroxymethyltransferase: Q0Z83_097890, Q0Z83_083580.
Glycine => Ammonia. Glycine + Tetrahydrofolate + NAD+ <=> 5,10-Methylenetetrahydrofolate + Ammonia + CO2 + NADH + H+ (R01221, EC 1.4.1.27). Catalysed by glycine cleavage system P protein (glycine dehydrogenase): gcvP (Q0Z83_020760); dihydrolipoyl dehydrogenase: lpdA (Q0Z83_073510); glycine cleavage system T protein (aminomethyltransferase): gcvT_1 (Q0Z83_011860), gcvT_2 (Q0Z83_073480); glycine cleavage system H protein: gcvH_1 (Q0Z83_007520), gcvH_2 (Q0Z83_034250).
Glyoxylate => 2-Hydroxy-3-oxopropanoate. 2 Glyoxylate <=> 2-Hydroxy-3-oxopropanoate + CO2 (R00013, EC 4.1.1.47). Catalysed by tartronate-semialdehyde synthase: gcl (Q0Z83_017840).
Formate <=> CO2. Formate + NAD+ <=> H+ + CO2 + NADH (R00519, EC 1.17.1.9). Catalysed by formate dehydrogenase major subunit: fdhF (Q0Z83_017650); formate dehydrogenase iron-sulfur subunit: Q0Z83_017640; formate dehydrogenase subunit delta: Q0Z83_017660; formate dehydrogenase subunit gamma: Q0Z83_017620.
Oxalyl-CoA => Formyl-CoA. Oxalyl-CoA <=> Formyl-CoA + CO2 (R01908, EC 4.1.1.8). Catalysed by oxalyl-CoA decarboxylase: oxc (Q0Z83_017800).
Formyl-CoA => Oxalyl-CoA + Formate. Formyl-CoA + Oxalate <=> Formate + Oxalyl-CoA (R07290, EC 2.8.3.16). Catalysed by formyl-CoA transferase: frc_1 (Q0Z83_017740).
2-Oxoglutarate + Glyoxylate => 2-Hydroxy-3-oxoadipate. 2-Hydroxy-3-oxoadipate + CO2 <=> 2-Oxoglutarate + Glyoxylate (R00474, EC 2.2.1.5). Catalysed by multifunctional 2-oxoglutarate metabolism enzyme: Q0Z83_097200.
Glycolate => Glyoxylate. Glycolate + Acceptor <=> Glyoxylate + Reduced acceptor (R00476, EC 1.1.99.14). Catalysed by glycolate dehydrogenase FAD-linked subunit: Q0Z83_057110; glycolate dehydrogenase FAD-binding subunit: Q0Z83_057120; glycolate dehydrogenase iron-sulfur subunit: Q0Z83_057130.
L-Glutamate => L-Glutamine. ATP + L-Glutamate + Ammonia <=> ADP + Orthophosphate + L-Glutamine (R00253, EC 6.3.1.2). Catalysed by glutamine synthetase: Q0Z83_100270, Q0Z83_059230, Q0Z83_068080, glnA_1 (Q0Z83_073780), glnA_2 (Q0Z83_074180).
Hydroxypyruvate <=> 2-Hydroxy-3-oxopropanoate (R01394, EC 5.3.1.22). Catalysed by hydroxypyruvate isomerase: Q0Z83_017670.
D-Glycerate <=> 2-Hydroxy-3-oxopropanoate. D-Glycerate + NAD+ <=> 2-Hydroxy-3-oxopropanoate + NADH + H+ (R01745, EC 1.1.1.60). Catalysed by 2-hydroxy-3-oxopropionate reductase: Q0Z83_017680.
D-Glycerate <=> 2-Hydroxy-3-oxopropanoate. D-Glycerate + NADP+ <=> 2-Hydroxy-3-oxopropanoate + NADPH + H+ (R01747, EC 1.1.1.60). Catalysed by 2-hydroxy-3-oxopropionate reductase: Q0Z83_017680.
D-Glycerate => 2-Phospho-D-glycerate. D-Glycerate + ATP <=> 2-Phospho-D-glycerate + ADP (R08572, EC 2.7.1.165). Catalysed by glycerate 2-kinase: Q0Z83_073310.
Acetate => Acetyl-CoA. ATP + Acetate + CoA <=> AMP + Diphosphate + Acetyl-CoA (R00235, EC 6.2.1.1). Catalysed by acetyl-CoA synthetase: acs (Q0Z83_085290).
4-Hydroxy-2-oxoglutarate <=> Pyruvate + Glyoxylate (R00470, EC 4.1.3.42). Catalysed by 2-dehydro-3-deoxyphosphogluconate aldolase / (4S)-4-hydroxy-2-oxoglutarate aldolase: Q0Z83_104270, Q0Z83_026190, Q0Z83_045620.
N-Formylderivatives => Formate. 10-Formyltetrahydrofolate + H2O <=> Formate + Tetrahydrofolate (R00944, EC 3.5.1.10). Catalysed by formyltetrahydrofolate deformylase: purU (Q0Z83_052460).
meso-Tartaric acid <=> 2-Hydroxy-3-oxosuccinate. meso-Tartaric acid + NAD+ <=> 2-Hydroxy-3-oxosuccinate + NADH + H+ (R02545, EC 1.1.1.93). Catalysed by tartrate dehydrogenase/decarboxylase / D-malate dehydrogenase: Q0Z83_076660.
(R,R)-Tartaric acid <=> 2-Hydroxy-3-oxosuccinate. (R,R)-Tartaric acid + NAD+ <=> 2-Hydroxy-3-oxosuccinate + NADH + H+ (R06180, EC 1.1.1.93). Catalysed by tartrate dehydrogenase/decarboxylase / D-malate dehydrogenase: Q0Z83_076660.

Compounds on the reference map, across all species
Oxygen; CO2; Ammonia; Pyruvate; Acetyl-CoA; L-Glutamate; 2-Oxoglutarate; Hydrogen peroxide; Acetate; Oxaloacetate; Glycine; Succinate; Glyoxylate; Formate; L-Glutamine; L-Serine; Succinyl-CoA; Propanoyl-CoA; Glycerone phosphate; Butanoyl-CoA; (S)-Malate; Citrate; Glycolate; Hydroxypyruvate; 3-Phospho-D-glycerate; Oxalate; D-Glycerate; Glycolaldehyde; Isocitrate; Oxalyl-CoA; Acetoacetyl-CoA; cis-Aconitate; meso-Tartaric acid; 2-Phospho-D-glycerate; (S)-Methylmalonyl-CoA; Formyl-CoA; Crotonoyl-CoA; Pentanoyl-CoA; (R,R)-Tartaric acid; Dihydroxyfumarate; 2-Phosphoglycolate; 4-Hydroxy-2-oxoglutarate; 2-Hydroxy-3-oxopropanoate; D-Ribulose 1,5-bisphosphate; (R)-Methylmalonyl-CoA; Ethylene glycol; Mesaconate; 3-Ethylmalate; 3-Oxalomalate; 3-Propylmalate; Formyl phosphate; 2-Hydroxy-3-oxoadipate; 2-Hydroxy-3-oxosuccinate; trans-2,3-Epoxysuccinate; (R)-3-Hydroxybutanoyl-CoA; L-threo-3-Methylaspartate; L-Malyl-CoA; L-erythro-3-Methylmalyl-CoA; 2-Methylfumaryl-CoA; N-Formylderivatives; (2S)-Ethylmalonyl-CoA; (2S)-Methylsuccinyl-CoA; (2R)-Ethylmalonyl-CoA; D-Ribulose 1-phosphate

Modules complete in this genome
Glyoxylate cycle (M00012)
Glycine cleavage system (M00621)

Related pathways
Glycolysis / Gluconeogenesis; Citrate cycle (TCA cycle); Pentose phosphate pathway; Ascorbate and aldarate metabolism; Fatty acid degradation; Purine metabolism; Alanine, aspartate and glutamate metabolism; Glycine, serine and threonine metabolism; Pyruvate metabolism; Carbon fixation by Calvin cycle; Vitamin B6 metabolism; Nitrogen metabolism
